A KEGG organism pathway
Organism: Apteryx rowi (Okarito brown kiwi) (Eukaryotes > Animals > Birds > Palaeognathae)
Genes are placed on KEGG's reference pathway by orthology. The organism may not use every step.

## Reaction sequence 1
1. L-Glutamate => gamma-L-Glutamyl-L-cysteine. ATP + L-Glutamate + L-Cysteine <=> ADP + Orthophosphate + gamma-L-Glutamyl-L-cysteine (R00894, EC 6.3.2.2). Catalysed by glutamate---cysteine ligase catalytic subunit: GCLC (112975720); glutamate---cysteine ligase regulatory subunit: GCLM (112961862).
2. gamma-L-Glutamyl-L-cysteine => Glutathione. ATP + gamma-L-Glutamyl-L-cysteine + Glycine <=> ADP + Orthophosphate + Glutathione (R00497, EC 6.3.2.3). Catalysed by glutathione synthase: GSS (112971385).

## Further reactions
gamma-L-Glutamyl-L-cysteine => L-Cysteine + 5-Oxoproline. gamma-L-Glutamyl-L-cysteine <=> 5-Oxoproline + L-Cysteine (R02743, EC 4.3.2.9). Catalysed by gamma-glutamylcyclotransferase: GGCT (112967160).
5-Oxoproline => L-Glutamate. ATP + 5-Oxoproline + 2 H2O <=> ADP + Orthophosphate + L-Glutamate (R00251, EC 3.5.2.9). Catalysed by 5-oxoprolinase (ATP-hydrolysing): OPLAH (112976671).
NADPH + Glutathione disulfide => NADP+ + Glutathione. 2 Glutathione + NADP+ <=> Glutathione disulfide + NADPH + H+ (R00115, EC 1.8.1.7). Catalysed by glutathione reductase (NADPH): GSR (112978294).
Glutathione => Glutathione disulfide. Hydrogen peroxide + 2 Glutathione <=> Glutathione disulfide + 2 H2O (R00274, EC 1.11.1.9). Catalysed by glutathione peroxidase: GPX1 (112975193), GPX7 (112976031), GPX8 (112964522), GPX3 (112978170), GPX2 (112969053).
Glutathione => Cys-Gly + L-Glutamate. Glutathione + H2O <=> Cys-Gly + L-Glutamate (R00494, EC 3.4.19.13). Catalysed by gamma-glutamyltranspeptidase / glutathione hydrolase: 112965803, GGT7 (112968475); gamma-glutamyltranspeptidase / glutathione hydrolase / leukotriene-C4 hydrolase: GGT5 (112970548), GGT1 (112970549).
Cys-Gly => Glycine + L-Cysteine. Cys-Gly + H2O <=> L-Cysteine + Glycine (R00899, EC 3.4.11.1, 3.4.11.2). Catalysed by aminopeptidase N: ANPEP (112963575); cytosol aminopeptidase: LAP3 (112970835).
Glutathione + L-Amino acid => (5-L-Glutamyl)-L-amino acid + Cys-Gly. Glutathione + L-Amino acid <=> Cys-Gly + (5-L-Glutamyl)-L-amino acid (R01262, EC 2.3.2.2). Catalysed by gamma-glutamyltranspeptidase / glutathione hydrolase: 112965803, GGT7; gamma-glutamyltranspeptidase / glutathione hydrolase / leukotriene-C4 hydrolase: GGT5, GGT1.
(5-L-Glutamyl)-L-amino acid <=> 5-Oxoproline + L-Amino acid (R03749, EC 4.3.2.9). Catalysed by gamma-glutamylcyclotransferase: GGCT.
Glutathione => Glutathione disulfide. Insulin + 2 Glutathione <=> Reduced insulin + Glutathione disulfide (R02824, EC 1.8.4.2). Catalysed by protein-disulfide reductase (glutathione): TXNDC12 (112976067).
Glutathione => Glutathione disulfide. Lipid hydroperoxide + 2 Glutathione <=> Lipid + Glutathione disulfide + 2 H2O (R03167, EC 1.11.1.12). Catalysed by phospholipid-hydroperoxide glutathione peroxidase: GPX4 (112965676).
RX + Glutathione => R-S-Glutathione. RX + Glutathione <=> Halide + R-S-Glutathione (R03522, EC 2.5.1.18). Catalysed by glutathione S-transferase: 112963944, 112963945, 112975717, 112975724, 112975725, 112975726, 112975729, MGST2 (112970249), GSTT2B (112970615), 112970651, GSTO1 (112968023), MGST1 (112968320), MGST3 (112975024); prostaglandin-H2 D-isomerase / glutathione transferase: HPGDS (112974835); glutathione S-transferase kappa 1: GSTK1 (112972999); glutathione transferase: LANCL1 (112976582).
R-S-Glutathione => R-S-Cysteinylglycine + L-Glutamate. R-S-Glutathione + H2O <=> R-S-Cysteinylglycine + L-Glutamate (R03916, EC 2.3.2.2). Catalysed by gamma-glutamyltranspeptidase / glutathione hydrolase: 112965803, GGT7; gamma-glutamyltranspeptidase / glutathione hydrolase / leukotriene-C4 hydrolase: GGT5, GGT1.
R-S-Cysteinylglycine => S-Substituted L-cysteine + Glycine. R-S-Cysteinylglycine + H2O <=> S-Substituted L-cysteine + Glycine (R04951, EC 3.4.11.1, 3.4.11.2). Catalysed by aminopeptidase N: ANPEP; cytosol aminopeptidase: LAP3.
Glutathione => Glutathione disulfide. Protein dithiol + Glutathione disulfide <=> Protein disulfide + 2 Glutathione (R03915, EC 1.8.4.2). Catalysed by protein-disulfide reductase (glutathione): TXNDC12.
Glutathione <=> Cys-Gly + 5-Oxoproline (R11861, EC 4.3.2.7). Catalysed by glutathione-specific gamma-glutamylcyclotransferase: CHAC2 (112970224), CHAC1 (112966107).
Glutathione => Glutathione disulfide. 2 Glutathione + ROOH <=> Glutathione disulfide + H2O + ROH (R12578, EC 1.11.1.27). Catalysed by peroxiredoxin 6: PRDX6 (112977142).
Spermidine => Spermine. S-Adenosylmethioninamine + Spermidine <=> 5'-Methylthioadenosine + Spermine (R02869, EC 2.5.1.22). Catalysed by spermine synthase: SMS (112964571).
Tryparedoxin => Tryparedoxin disulfide. 2'-Deoxyribonucleoside diphosphate + Tryparedoxin disulfide + H2O <=> Ribonucleoside diphosphate + Tryparedoxin (R08363, EC 1.17.4.1). Catalysed by ribonucleoside-diphosphate reductase subunit M1: RRM1 (112978639); ribonucleoside-diphosphate reductase subunit M2: RRM2 (112971492), RRM2B (112966537).
Trypanothione => Trypanothione disulfide. 2'-Deoxyribonucleoside diphosphate + Trypanothione disulfide + H2O <=> Ribonucleoside diphosphate + Trypanothione (R08364, EC 1.17.4.1). Catalysed by ribonucleoside-diphosphate reductase subunit M1: RRM1; ribonucleoside-diphosphate reductase subunit M2: RRM2, RRM2B.
NADP+ => NADPH. Isocitrate + NADP+ <=> 2-Oxoglutarate + CO2 + NADPH + H+ (R00267, EC 1.1.1.42). Catalysed by isocitrate dehydrogenase: IDH1 (112977077), IDH2 (112963580).
NADP+ => NADPH. 6-Phospho-D-gluconate + NADP+ <=> D-Ribulose 5-phosphate + CO2 + NADPH + H+ (R01528, EC 1.1.1.44). Catalysed by 6-phosphogluconate dehydrogenase: PGD (112970034).
NADP+ => NADPH. beta-D-Glucose 6-phosphate + NADP+ <=> D-Glucono-1,5-lactone 6-phosphate + NADPH + H+ (R02736, EC 1.1.1.363, 1.1.1.49). Catalysed by glucose-6-phosphate 1-dehydrogenase: G6PD (112967433).
L-Ornithine => Putrescine. L-Ornithine <=> Putrescine + CO2 (R00670, EC 4.1.1.17). Catalysed by ornithine decarboxylase: ODC1 (112976411).
Putrescine => Spermidine. S-Adenosylmethioninamine + Putrescine <=> 5'-Methylthioadenosine + Spermidine (R01920, EC 2.5.1.16). Catalysed by spermidine synthase: SRM (112970100).
Cadaverine => Aminopropylcadaverine. S-Adenosylmethioninamine + Cadaverine <=> 5'-Methylthioadenosine + Aminopropylcadaverine (R08359, EC 2.5.1.16). Catalysed by spermidine synthase: SRM.

This pathway is Glutathione metabolism - Apteryx rowi (Okarito brown kiwi).
KEGG pathway arow00480
Class: Metabolism > Metabolism of other amino acids

## Modules complete in this genome
Glutathione biosynthesis, glutamate => glutathione (M00118)
